Regulon: ONIVA09G04730 targets
Species: Oryza nivara
Database: PlantRegMap
Method: promoter scan with the factor's binding motif, no further support

Genes with the motif in their promoter (355):
ONIVA06G22870 ONIVA02G38480 ONIVA07G02860 ONIVA08G23850 ONIVA06G24120 EPlONIG00000001306 ONIVA07G21090 ONIVA06G20960 ONIVA06G18500 ONIVA06G08990 ONIVA01G41860 ONIVA03G39480 ONIVA04G04820 ONIVA05G12740 ONIVA02G02870 ONIVA02G36540 ONIVA01G48290 ONIVA02G19170 ONIVA01G06000 ONIVA01G51410 ONIVA01G20810 ONIVA09G12650 ONIVA03G42080 ONIVA01G00600 ONIVA12G01170
ONIVA06G28170 ONIVA01G31630 ONIVA02G01180 EPlONIG00000000725 ONIVA01G48400 ONIVA04G23760 ONIVA03G09180 ONIVA09G20290 ONIVA05G23770 ONIVA01G20880 ONIVA11G16010 ONIVA05G10500 ONIVA01G10070 ONIVA05G23350 ONIVA02G09650 ONIVA06G04740 ONIVA04G08280 ONIVA06G04860 ONIVA06G13410 ONIVA01G23580 ONIVA06G09390 ONIVA02G21710 ONIVA10G06450 ONIVA06G30650 ONIVA02G07190
ONIVA07G22340 ONIVA03G35120 ONIVA03G02030 ONIVA01G51360 ONIVA03G25770 ONIVA10G07650 ONIVA11G17170 ONIVA09G01250 ONIVA07G12280 EPlONIG00000001774 ONIVA01G43690 EPlONIG00000000885 ONIVA01G32560 ONIVA09G19430 ONIVA11G20130 ONIVA12G06280 EPlONIG00000000341 ONIVA12G13940 ONIVA08G24830 ONIVA07G17500 ONIVA02G39950 ONIVA01G46750 ONIVA06G30740 ONIVA09G04890 ONIVA08G06360
ONIVA10G12850 ONIVA01G27040 ONIVA01G19180 ONIVA02G02140 ONIVA02G39690 ONIVA08G19590 ONIVA10G17510 ONIVA11G21890 ONIVA03G07210 ONIVA06G20900 ONIVA04G14780 ONIVA10G13180 ONIVA03G23290 EPlONIG00000001574 ONIVA03G01120 ONIVA09G01900 ONIVA02G01230 ONIVA03G19760 ONIVA02G28650 ONIVA01G00670 ONIVA01G49890 ONIVA08G24820 ONIVA10G15010 ONIVA01G17260 ONIVA12G14900
ONIVA07G07040 ONIVA11G06580 ONIVA11G12310 ONIVA05G29720 ONIVA01G31670 ONIVA05G25030 ONIVA06G08350 ONIVA03G24460 EPlONIG00000000736 ONIVA03G26840 ONIVA09G15140 ONIVA03G04370 ONIVA07G13920 EPlONIG00000000724 ONIVA02G01470 ONIVA01G04890 ONIVA09G08550 ONIVA07G04720 ONIVA02G09250 ONIVA04G01360 ONIVA01G07740 ONIVA03G26320 ONIVA03G37550 ONIVA02G11770 ONIVA12G03420
ONIVA04G22690 ONIVA10G00500 ONIVA02G24290 ONIVA02G38090 ONIVA06G01630 ONIVA06G00210 ONIVA02G03800 ONIVA03G33300 ONIVA03G01010 ONIVA01G39540 ONIVA01G12930 ONIVA02G34830 ONIVA06G16120 ONIVA03G30540 ONIVA07G18240 ONIVA11G22620 ONIVA03G35250 ONIVA11G19260 ONIVA05G00600 ONIVA02G21620 ONIVA02G29950 ONIVA05G28410 ONIVA06G19480 ONIVA09G11370 ONIVA08G18300
ONIVA05G14450 ONIVA01G16240 EPlONIG00000001074 ONIVA12G08750 ONIVA07G25420 ONIVA04G08720 ONIVA03G43410 ONIVA01G20410 ONIVA11G17500 ONIVA10G13160 ONIVA02G39490 ONIVA12G17470 EPlONIG00000000588 ONIVA02G20410 EPlONIG00000000460 ONIVA01G00780 EPlONIG00000001505 ONIVA06G03380 ONIVA01G08460 ONIVA10G08180 ONIVA02G13770 ONIVA03G43680 ONIVA12G17690 ONIVA11G01760 ONIVA03G21570
ONIVA02G13500 ONIVA01G17150 ONIVA11G01660 EPlONIG00000000897 ONIVA01G24230 ONIVA12G08600 ONIVA04G13550 ONIVA02G01810 ONIVA08G13220 ONIVA02G23400 ONIVA10G16020 ONIVA01G01060 ONIVA05G06760 ONIVA02G22890 ONIVA08G20890 ONIVA01G50000 ONIVA11G15340 ONIVA06G30420 ONIVA01G06090 ONIVA08G10840 ONIVA06G08650 ONIVA09G02510 EPlONIG00000001116 ONIVA08G23380 EPlONIG00000001901
EPlONIG00000000482 ONIVA02G38760 ONIVA03G42070 ONIVA05G00510 ONIVA11G21370 ONIVA02G08880 ONIVA09G00410 ONIVA12G17060 ONIVA12G04340 ONIVA01G50350 ONIVA08G04350 ONIVA03G15640 ONIVA08G06760 ONIVA02G31940 ONIVA03G08640 ONIVA08G09270 ONIVA02G07590 ONIVA01G10170 ONIVA06G23690 ONIVA04G21000 ONIVA09G14280 ONIVA04G00340 ONIVA03G33250 ONIVA01G50080 ONIVA07G02510
ONIVA02G15960 ONIVA01G36280 ONIVA09G09920 ONIVA05G11630 ONIVA03G27510 ONIVA03G35270 ONIVA03G28940 EPlONIG00000001029 ONIVA07G01810 EPlONIG00000000587 ONIVA09G15250 ONIVA04G13120 EPlONIG00000001379 ONIVA06G28830 ONIVA05G23490 ONIVA05G09920 ONIVA08G25380 ONIVA07G10340 ONIVA10G21770 ONIVA11G11640 ONIVA05G25750 ONIVA01G46590 ONIVA03G43620 ONIVA01G11580 ONIVA08G05820
EPlONIG00000001534 ONIVA01G35650 ONIVA12G06270 ONIVA01G07870 ONIVA07G10910 ONIVA04G02150 ONIVA08G06300 ONIVA06G07480 ONIVA05G18370 ONIVA05G14120 ONIVA02G01860 ONIVA12G12880 ONIVA12G03830 ONIVA02G30440 ONIVA05G10170 ONIVA03G19150 ONIVA09G18180 EPlONIG00000000368 ONIVA06G30410 ONIVA03G35280 ONIVA09G17200 ONIVA04G12920 ONIVA01G25930 ONIVA05G00120 ONIVA12G18800
ONIVA06G12770 ONIVA08G26770 ONIVA12G01890 EPlONIG00000000350 ONIVA02G09270 ONIVA05G05610 ONIVA02G38210 ONIVA07G04410 ONIVA06G25730 ONIVA01G01390 ONIVA01G27590 ONIVA08G08410 ONIVA02G31930 ONIVA08G01120 ONIVA02G35690 EPlONIG00000000599 ONIVA03G20040 ONIVA02G40500 ONIVA01G23320 ONIVA12G07210 ONIVA02G22800 ONIVA09G15130 ONIVA04G08300 ONIVA03G18800 ONIVA06G29840
ONIVA06G24180 ONIVA01G13150 ONIVA02G20260 ONIVA01G31600 ONIVA01G00610 ONIVA07G24100 ONIVA04G10120 ONIVA02G27000 ONIVA10G04740 ONIVA05G06810 ONIVA11G06810 ONIVA10G21680 ONIVA03G42540 ONIVA12G14940 EPlONIG00000001172 ONIVA09G06540 ONIVA08G18140 ONIVA09G15780 ONIVA10G03420 ONIVA06G09150 ONIVA06G22860 ONIVA01G02790 ONIVA09G17590 ONIVA01G00150 ONIVA04G17170
ONIVA12G04890 EPlONIG00000001748 ONIVA03G40610 ONIVA07G20000 ONIVA06G25560 EPlONIG00000000413 ONIVA05G03170 ONIVA05G23510 ONIVA10G11660 ONIVA10G21220 ONIVA10G11600 ONIVA02G02150 ONIVA05G25470 ONIVA12G01180 ONIVA11G22820 ONIVA10G17760 ONIVA08G21020 ONIVA01G45480 ONIVA05G10530 ONIVA06G00820 ONIVA02G04800 ONIVA08G04460 ONIVA01G06730 ONIVA04G28580 ONIVA11G01670
EPlONIG00000001835 ONIVA01G07830 ONIVA09G09930 ONIVA10G13940 ONIVA04G03050
